5-phospho-alpha-D-ribose 1-diphosphate biosynthesis in Leptospira fluminis

Class: Metabolic intermediate biosynthesis. Proteins placed by automatic annotation (unreviewed entries).

Sub-pathway: 5-phospho-alpha-D-ribose 1-diphosphate from D-ribose 5-phosphate (route I)
Step 1 of 1: ribose-phosphate diphosphokinase (EC 2.7.6.1). Genes: prs (EHO61_10555, A0A4R9GN47)
  D-ribose 5-phosphate + ATP = 5-phospho-alpha-D-ribose 1-diphosphate + AMP + H(+) [RHEA:15609]
